A KEGG organism pathway
Organism: Citrobacter sp. TSA-1 (Prokaryotes > Bacteria > Enterobacteria > Citrobacter)
Projected from a reference pathway through KEGG orthologs, so not all of it need apply to this organism.

[Genes]
- pfkA (HF677_022745): 6-phosphofructokinase [K00850; EC 2.7.1.11]
- ppk1 (HF677_006570): polyphosphate kinase 1 [K00937; EC 2.7.4.1]
- pnp (HF677_002580): polyribonucleotide nucleotidyltransferase [K00962; EC 2.7.7.8]
- pcnB (HF677_019215): polynucleotide adenylyltransferase PcnB [K00970; EC 2.7.7.19]
- eno (HF677_004700): phosphopyruvate hydratase [K01689; EC 4.2.1.11]
- rho (HF677_024355): transcription termination factor Rho [K03628]
- recQ (HF677_024525): ATP-dependent DNA helicase RecQ [K03654; EC 5.6.2.4]
- hfq (HF677_021080): host factor-I protein [K03666]
- rhlB (HF677_024340): ATP-dependent RNA helicase RhlB [K03732; EC 5.6.2.7]
- dnaK (HF677_019905): molecular chaperone DnaK [K04043]
- groL (HF677_021235): chaperonin GroEL [K04077; EC 5.6.1.7]
- HF677_002595: DEAD/DEAH family ATP-dependent RNA helicase [K05592; EC 5.6.2.7]
- rne (HF677_014550): ribonuclease E [K08300; EC 3.1.26.12]
- rppH (HF677_004430): putative (di)nucleoside polyphosphate hydrolase [K08311; EC 3.6.1.-]
- rhlE (HF677_015775): ATP-dependent RNA helicase RhlE [K11927; EC 5.6.2.7]
- rnr (HF677_021045): ribonuclease R [K12573; EC 3.1.13.1]

The pathway described above: RNA degradation - Citrobacter sp. TSA-1
KEGG pathway cib03018
Class: Genetic Information Processing > Folding, sorting and degradation
